# Degradation of flavonoids - Candidatus Nanohalobium constans
KEGG pathway ncon00946
Organism: Candidatus Nanohalobium constans (Prokaryotes > Archaea > Nanohalarchaeota > Nanohalobium)
Projected from a reference pathway through KEGG orthologs, so not all of it need apply to this organism.
Class: Metabolism > Biosynthesis of other secondary metabolites

Reactions:
Daidzin => Daidzein. Daidzin + H2O <=> Daidzein + beta-D-Glucose (R13051, EC 3.2.1.21). Catalysed by beta-glucosidase: bglB (LC1Nh_0795).
Genistin => Genistein. Genistin + H2O <=> Genistein + beta-D-Glucose (R13052, EC 3.2.1.21). Catalysed by beta-glucosidase: bglB.
Isoquercitrin => Quercetin. Isoquercitrin + H2O <=> Quercetin + beta-D-Glucose (R13065, EC 3.2.1.21). Catalysed by beta-glucosidase: bglB.
Naringenin 7-O-beta-D-glucoside => Naringenin. Naringenin 7-O-beta-D-glucoside + H2O <=> Naringenin + beta-D-Glucose (R13081, EC 3.2.1.21). Catalysed by beta-glucosidase: bglB.
